MapMan bin: Cell cycle organisation > organelle division > plastid division > FtsZ ring placement > assembly factor (MinE)
Species: Physcomitrium patens
Database: MapMan bin assignment (PLAZA 5.0)
Identifier: 13.6.1.2.3
Parent bin: Cell cycle organisation > organelle division > plastid division > FtsZ ring placement

Genes assigned to this bin (3):
- LOC112286348 (cell division topological specificity factor homolog, chloroplastic)
- LOC112273655 (uncharacterized LOC112273655)
- LOC112276095 (uncharacterized LOC112276095)
